Organism: Nostoc cycadae WK-1. Proteins placed by automatic annotation (unreviewed entries).

Sub-pathway: S-adenosyl-L-methionine from L-methionine
Step 1 of 1: methionine adenosyltransferase (EC 2.5.1.6). Genes: metK (NCWK1_2662, A0A2H6LI91)
  L-methionine + ATP + H2O = S-adenosyl-L-methionine + phosphate + diphosphate [RHEA:21080]

Pathway: S-adenosyl-L-methionine biosynthesis (amino-acid biosynthesis) in Nostoc cycadae WK-1.
